Organism: Homo sapiens

Components:
- TTC23 (Tetratricopeptide repeat protein 23, UniProt Q5W5X9)
- IQCE (IQ domain-containing protein E, UniProt Q6IPM2)
- TTC23L (Tetratricopeptide repeat protein 23-like, UniProt Q6PF05)
- RFFL (E3 ubiquitin-protein ligase rififylin, UniProt Q8WZ73)

hu.MAP: huMAP3_03430.1
Evidence: machine learning method evidence used in automatic assertion (ECO:0008004)

Complex: Predicted complex IQCE-RFFL-TTC23-TTC23L
Complex Portal accession: CPX-25176